Organism: Guyparkeria halophila. Proteins placed by automatic annotation (unreviewed entries).

Sub-pathway: heme O from protoheme
Step 1 of 1: heme o synthase (EC 2.5.1.141). Genes: cyoE (GM160_07385, A0A6I6CWH7)
  heme b + (2E,6E)-farnesyl diphosphate + H2O = Fe(II)-heme o + diphosphate [RHEA:28070]

Pathway: heme O biosynthesis (porphyrin-containing compound metabolism) in Guyparkeria halophila.
